Pathway: Quorum sensing - Solibaculum mannosilyticum
KEGG pathway sman02024
Organism: Solibaculum mannosilyticum (Prokaryotes > Bacteria > Clostridia > Solibaculum)
The steps and any description are KEGG's general ones. This genome's genes are matched to them by orthology.
Only part of this genome's gene assignments is listed here.
Class: Cellular Processes > Cellular community - prokaryotes

Interactions and regulation (reference wiring, genes placed by orthology)
* Key: -> activation, -| inhibition, => induced expression, =| repressed expression, --- binding, -+- dissociation, ..> indirect effect, -/- lost interaction, ... state change.
* luxS is linked to R-THMF (relation type not given)

Genes
* trpE (C12CBH8_05460): anthranilate synthase component I [K01657; EC 4.1.3.27]
* C12CBH8_05470: hypothetical protein [K01658; EC 4.1.3.27]
* C12CBH8_03680: hypothetical protein [K02035]
* secA (C12CBH8_17820): preprotein translocase subunit SecA [K03070; EC 7.4.2.8]
* secY (C12CBH8_18400): preprotein translocase subunit SecY [K03076]
* luxS (C12CBH8_08150): S-ribosylhomocysteine lyase [K07173; EC 4.4.1.21]
* kdpE (C12CBH8_07050): two-component system, OmpR family, KDP operon response regulator KdpE [K07667]
* spo0A (C12CBH8_15490): two-component system, response regulator, stage 0 sporulation protein A [K07699]
* oppA (C12CBH8_18040): peptide ABC transporter substrate-binding protein [K15580]
